Homologous recombination - Borreliella americana
KEGG pathway bame03440
Organism: Borreliella americana (Prokaryotes > Bacteria > Spirochaetota > Borreliella)
The steps and any description are KEGG's general ones. This genome's genes are matched to them by orthology.
Class: Genetic Information Processing > Replication and repair

Homologous recombination (HR) is essential for the accurate repair of DNA double-strand breaks (DSBs), potentially lethal lesions. HR takes place in the late S-G2 phase of the cell cycle and involves the generation of a single-stranded region of DNA, followed by strand invasion, formation of a Holliday junction, DNA synthesis using the intact strand as a template, branch migration and resolution. It is investigated that RecA/Rad51 family proteins play a central role. The breast cancer susceptibility protein Brca2 and the RecQ helicase BLM (Bloom syndrome mutated) are tumor suppressors that maintain genome integrity, at least in part, through HR.

Genes
- recJ (QIA01_01255): single-stranded-DNA-specific exonuclease RecJ [K07462; EC 3.1.-.-]
- QIA01_00560: single-stranded DNA-binding protein [K03111]
- recA (QIA01_00645): recombinase RecA [K03553]
- polA (QIA01_02720): DNA polymerase I [K02335; EC 2.7.7.7]
- ruvA (QIA01_00115): Holliday junction branch migration protein RuvA [K03550]
- ruvB (QIA01_00110): Holliday junction branch migration DNA helicase RuvB [K03551; EC 5.6.2.4]
- recG (QIA01_02890): ATP-dependent DNA helicase RecG [K03655; EC 5.6.2.4]
- recB (QIA01_03185): exodeoxyribonuclease V subunit beta [K03582; EC 3.1.11.5]
- QIA01_03190: exodeoxyribonuclease V subunit gamma [K03583; EC 3.1.11.5]
- recD (QIA01_03180): exodeoxyribonuclease V subunit alpha [K03581; EC 3.1.11.5]
- dnaE (QIA01_02880): DNA polymerase III subunit alpha [K02337; EC 2.7.7.7]
- dnaN (QIA01_02160): DNA polymerase III subunit beta [K02338; EC 2.7.7.7]
- dnaX (QIA01_02300): DNA polymerase III subunit gamma/tau [K02343; EC 2.7.7.7]
- QIA01_03850: hypothetical protein [K02343; EC 2.7.7.7]
- holA (QIA01_02245): DNA polymerase III subunit delta [K02340; EC 2.7.7.7]
- priA (QIA01_00070): primosomal protein N' [K04066; EC 5.6.2.4]
